L-threonine degradation via oxydo-reductase pathway in Sphingobacterium alimentarium

Class: Amino-acid degradation. Proteins placed by automatic annotation (unreviewed entries).

Sub-pathway: glycine from L-threonine
Step 2 of 2: glycine C-acetyltransferase (EC 2.3.1.29). Genes: kbl (EDC17_101443, A0A4R3VYE3)
  glycine + acetyl-CoA = (2S)-2-amino-3-oxobutanoate + CoA [RHEA:20736]
